Organism: Methanoregula formicica SMSP. Proteins placed by automatic annotation (unreviewed entries).

Member: cysteine desulfurase (EC 2.8.1.7). Genes: iscS (Metfor_2456, L0HHE0)
  (sulfur carrier)-H + L-cysteine = (sulfur carrier)-SH + L-alanine [RHEA:43892]

Pathway: iron-sulfur cluster biosynthesis (cofactor biosynthesis) in Methanoregula formicica SMSP.
